Pyrimidine degradation in Geminocystis herdmanii PCC 6308

Genome GCF_000332235.1 (Cyanobacteriota); 2 of 7 orthologous groups present.

- RidA, Enamine deaminase RidA (COG0251; EC 3.5.99.10): SYN6308_RS01030 (WP_026101846.1, 129 aa)
- RutF, NADH-flavin reductase (COG1853; EC 1.5.1.42): SYN6308_RS03050 (WP_017292959.1, 573 aa), SYN6308_RS03060 (WP_017292961.1, 572 aa), SYN6308_RS06170 (WP_017293569.1, 573 aa), SYN6308_RS11665 (WP_202803904.1, 583 aa)
Not found in this genome: SsuD (COG2141), PncA (COG1335), NfnB (COG0778), YdfG (COG4221), UraA (COG2233)
